Organism: Zapornia atra. Proteins placed by automatic annotation (unreviewed entries).

Sub-pathway: D-fructose 6-phosphate from N-acetylneuraminate
Step 4 of 5: N-acetylglucosamine-6-phosphate deacetylase (EC 3.5.1.25). Genes: Amdhd2 (ZAPATR_R09957, A0A7L3F0L7)
  N-acetyl-D-glucosamine 6-phosphate + H2O = D-glucosamine 6-phosphate + acetate [RHEA:22936]

Pathway: N-acetylneuraminate degradation (amino-sugar metabolism) in Zapornia atra.
